Organism: Mus musculus (translated from human by orthology)

Regulation collected from pathway and interaction resources:
- Foxp3 (Forkhead box protein P3) induces transcription of [this gene product] [HTRIdb, IntAct; PMID 25567984, 20554955]
- Ar (Androgen receptor) regulates transcription of [this gene product] [HTRIdb; PMID 20610535]
- E2f4 (Transcription factor E2F4) regulates transcription of [this gene product] [HTRIdb; PMID 17531812]
- Binding partners, no direction known: Puf60 [HPRD, SPIKE; PMID 16169070]; Sh3gl3 [HPRD, SPIKE; PMID 16169070, 16713569]; Srsf5 [HPRD, SPIKE; PMID 16169070]; St13 [HPRD, SPIKE; PMID 16169070]

Target: Cd101
Identifier: A8E0Y8
Protein name: Immunoglobulin superfamily member 2